4-aminobutanoate degradation in Aleadryas rufinucha

Class: Amino-acid degradation. Proteins placed by automatic annotation (unreviewed entries).

Member: succinate-semialdehyde dehydrogenase (NAD(+)) (EC 1.2.1.24); succinate-semialdehyde dehydrogenase [NAD(P)(+)] (EC 1.2.1.16). Genes: Aldh5a1 (ALERUF_R12601, A0A7K8HWP2)
  succinate semialdehyde + NAD(+) + H2O = succinate + NADH + 2 H(+) [RHEA:13217]
